Pathway: Retinol metabolism - Canis lupus familiaris (dog)
KEGG pathway cfa00830
Organism: Canis lupus familiaris (dog) (Eukaryotes > Animals > Mammals > Carnivora)
Genes are placed on KEGG's reference pathway by orthology. The organism may not use every step.
Class: Metabolism > Metabolism of cofactors and vitamins

Reactions:
  beta-Carotene => Retinal. beta-Carotene + Oxygen <=> 2 Retinal (R00032, EC 1.13.11.63). Catalysed by beta-carotene 15,15'-dioxygenase: BCO1 (489695).
  Retinal => Retinoate. Retinal + NAD+ + H2O <=> Retinoate + NADH + H+ (R02123, EC 1.2.1.36). Catalysed by retinal dehydrogenase: ALDH1A3 (100856346), ALDH1A1 (476323), ALDH1A2 (478319).
  Retinoate => all-trans-Retinoyl-beta-glucuronide. Retinoate + UDP-glucuronate <=> all-trans-Retinoyl-beta-glucuronide + UDP (R02902, EC 2.4.1.17). Catalysed by glucuronosyltransferase: 100688473, 100688694, UGT2A3 (100856129), 102154742, 102154822, UGT1A6 (403629), 480777.
  Retinoate => all-trans-18-Hydroxyretinoic acid. Retinoate + [Reduced NADPH---hemoprotein reductase] + Oxygen <=> all-trans-18-Hydroxyretinoic acid + [Oxidized NADPH---hemoprotein reductase] + H2O (R08390, EC 1.14.14.1, 1.14.14.-). Catalysed by cytochrome P450 family 1 subfamily A1: CYP1A1 (100686778); cytochrome P450 family 2 subfamily A: CYP2A7 (484493), CYP2A13 (484494); cytochrome P450 family 2 subfamily B: CYP2B6 (474177); cytochrome P450 family 2 subfamily C: 100688697, CYP2C18 (415122); cytochrome P450 family 3 subfamily A: CYP3A26 (415127), 489851; long-chain fatty acid omega-monooxygenase: CYP4A38 (475366), CYP4A11 (610385); cytochrome P450 family 26 subfamily A: CYP26A1 (486804); cytochrome P450 family 26 subfamily B: CYP26B1 (483120); cytochrome P450 family 26 subfamily C: CYP26C1 (608216).
  Retinoate => all-trans-5,6-Epoxyretinoic acid. Retinoate + NADPH + H+ + Oxygen <=> all-trans-5,6-Epoxyretinoic acid + NADP+ + H2O (R08391, EC 1.14.14.1). Catalysed by cytochrome P450 family 2 subfamily A: CYP2A7, CYP2A13; cytochrome P450 family 2 subfamily B: CYP2B6; cytochrome P450 family 2 subfamily S1: CYP2S1 (484491); cytochrome P450 family 3 subfamily A: CYP3A26, 489851.
  Retinoate => all-trans-4-Hydroxyretinoic acid. Retinoate + [Reduced NADPH---hemoprotein reductase] + Oxygen <=> all-trans-4-Hydroxyretinoic acid + [Oxidized NADPH---hemoprotein reductase] + H2O (R08392, EC 1.14.14.1, 1.14.14.-). Catalysed by cytochrome P450 family 1 subfamily A1: CYP1A1; cytochrome P450 family 1 subfamily A2: CYP1A2 (494010); cytochrome P450 family 2 subfamily A: CYP2A7, CYP2A13; cytochrome P450 family 2 subfamily B: CYP2B6; cytochrome P450 family 2 subfamily C: 100688697, CYP2C18; cytochrome P450 family 2 subfamily S1: CYP2S1; cytochrome P450 family 2 subfamily W1: CYP2W1 (491601); cytochrome P450 family 3 subfamily A: CYP3A26, 489851; cytochrome P450 family 26 subfamily A: CYP26A1; cytochrome P450 family 26 subfamily B: CYP26B1; cytochrome P450 family 26 subfamily C: CYP26C1.
  Retinal => Retinoate. Retinal + Oxygen + H2O <=> Retinoate + Hydrogen peroxide (R02125, EC 1.2.3.1). Catalysed by aldehyde oxidase: AOX4 (488467), AOX2 (608849).
  11-cis-Retinal <=> 11-cis-Retinol. 11-cis-Retinol + NAD+ <=> 11-cis-Retinal + NADH + H+ (R03048, EC 1.1.1.315, 1.1.1.-). Catalysed by 11-cis-retinol dehydrogenase / 3alpha-hydroxysteroid dehydrogenase: RDH5 (481098); retinol dehydrogenase 10: RDH10 (486998).
  11-cis-Retinol => 11-cis-Retinyl palmitate. Palmitoyl-CoA + 11-cis-Retinol <=> CoA + 11-cis-Retinyl palmitate (R08381, EC 2.3.1.76). Catalysed by diacylglycerol O-acyltransferase 1: DGAT1 (482093).
  11-cis-Retinol => 11-cis-Retinyl palmitate. Palmitoylphosphatidylcholine + 11-cis-Retinol <=> 11-cis-Retinyl palmitate + 2-Acyl-sn-glycero-3-phosphocholine (R08389, EC 2.3.1.135). Catalysed by phosphatidylcholine-retinol O-acyltransferase: LRAT (482660).
  11-cis-Retinal <=> 11-cis-Retinol. 11-cis-Retinol + NADP+ <=> 11-cis-Retinal + NADPH + H+ (R08380, EC 1.1.1.-). Catalysed by retinol dehydrogenase 10: RDH10; retinol dehydrogenase 11: RDH11 (480366).
  9-cis-Retinol <=> 9-cis-Retinal. 9-cis-Retinol + NAD+ <=> 9-cis-Retinal + NADH + H+ (R08382, EC 1.1.1.315). Catalysed by 11-cis-retinol dehydrogenase / 3alpha-hydroxysteroid dehydrogenase: RDH5.
  9-cis-Retinal => 9-cis-Retinoic acid. 9-cis-Retinal + Oxygen + H2O <=> 9-cis-Retinoic acid + Hydrogen peroxide (R08384, EC 1.2.3.1). Catalysed by aldehyde oxidase: AOX4, AOX2.
  9-cis-Retinal => 9-cis-Retinoic acid. 9-cis-Retinal + NAD+ + H2O <=> 9-cis-Retinoic acid + NADH + H+ (R08385, EC 1.2.1.36). Catalysed by retinal dehydrogenase: ALDH1A3, ALDH1A1, ALDH1A2.
  9-cis-Retinol <=> 9-cis-Retinal. 9-cis-Retinol + NADP+ <=> 9-cis-Retinal + NADPH + H+ (R08383, EC 1.1.1.-). Catalysed by dehydrogenase/reductase SDR family member 4: DHRS4 (480254); retinol dehydrogenase 11: RDH11; retinol dehydrogenase 12: RDH12 (490744).
  Retinol <=> Retinal. Retinol + NAD+ <=> Retinal + NADH + H+ (R02124, EC 1.1.1.1, 1.1.1.105). Catalysed by S-(hydroxymethyl)glutathione dehydrogenase / alcohol dehydrogenase: ADH5 (609781); retinol dehydrogenase / 3alpha-hydroxysteroid dehydrogenase: DHRS9 (488391); retinol dehydrogenase 16: RDH16 (474409); 17beta-estradiol 17-dehydrogenase / all-trans-retinol dehydrogenase (NAD+) / 3alpha(17beta)-hydroxysteroid dehydrogenase (NAD+): HSD17B6 (481118); alcohol dehydrogenase 1/7: 100856533; alcohol dehydrogenase 4: ADH4 (478487); all-trans-retinol dehydrogenase (NAD+): SDR16C5 (477888); dehydrogenase/reductase SDR family member 7C: DHRS7C (479501).
  Retinol => Retinyl ester. Acyl-CoA + Retinol <=> CoA + Retinyl ester (R02366, EC 2.3.1.76). Catalysed by diacylglycerol O-acyltransferase 1: DGAT1; diacylglycerol O-acyltransferase 2-like protein 4: AWAT2 (491936).
  Retinyl ester => Retinol. Retinyl palmitate + H2O <=> Retinol + Hexadecanoic acid (R02368, EC 3.1.1.-). Catalysed by patatin-like phospholipase domain-containing protein 4: PNPLA4 (491729).
  Retinol <=> Retinyl palmitate. Palmitoyl-CoA + Retinol <=> CoA + Retinyl palmitate (R02367, EC 2.3.1.76). Catalysed by diacylglycerol O-acyltransferase 1: DGAT1; diacylglycerol O-acyltransferase 2-like protein 4: AWAT2.
  Retinol => all-trans-13,14-Dihydroretinol. all-trans-13,14-Dihydroretinol + Acceptor <=> Retinol + Reduced acceptor (R07163, EC 1.3.99.23). Catalysed by all-trans-retinol 13,14-reductase: RETSAT (483083).
  Retinol <=> Retinal. Retinol + NADP+ <=> Retinal + NADPH + H+ (R08379, EC 1.1.1.300, 1.1.1.-). Catalysed by short-chain dehydrogenase/reductase 3: DHRS3 (487436); dehydrogenase/reductase SDR family member 4: DHRS4; retinol dehydrogenase 8: RDH8 (611300); retinol dehydrogenase 10: RDH10; retinol dehydrogenase 11: RDH11; retinol dehydrogenase 12: RDH12; retinol dehydrogenase 13: RDH13 (611373).
  Retinol => Retinyl ester. Phosphatidylcholine + Retinol <=> 2-Acyl-sn-glycero-3-phosphocholine + Retinyl ester (R08387, EC 2.3.1.135). Catalysed by phosphatidylcholine-retinol O-acyltransferase: LRAT.
  Retinyl ester => 11-cis-Retinol. Retinyl ester + H2O <=> 11-cis-Retinol + Fatty acid (R08388, EC 3.1.1.64). Catalysed by retinoid isomerohydrolase / lutein isomerase: RPE65 (403803).
  Retinol => all-trans-3,4-Didehydroretinol. Retinol + 2 Reduced adrenal ferredoxin + 2 H+ + Oxygen <=> all-trans-3,4-Didehydroretinol + 2 Oxidized adrenal ferredoxin + 2 H2O (R11952, EC 1.14.19.53). Catalysed by all-trans-retinol 3,4-desaturase: CYP27C1 (483869).
